EMBL GEMs Solimonas soli DSM 21787: Aromatic Compounds Degradation, Toluene Pathway
Organism: Solimonas soli DSM 21787
18 reactions and 9 genes.
The model file names no subsystems; reactions are grouped by the subsystem or pathway that their identifiers have in BiGG, VMH, KEGG or MetaCyc, so a group may be only a fragment of its pathway.

1. Catechol 2 3 dioxygenase, EC 1.13.11.2
   O2 + Catechol -> 2-Hydroxymuconate semialdehyde  (cytosol)
   Genes: WP_028082040.1

2. 2 Hydroxymuconate semialdehyde, EC 1.2.1.85
   H2O + Nicotinamide adenine dinucleotide + 2-Hydroxymuconate semialdehyde -> 3 H+ + Nicotinamide adenine dinucleotide - reduced + 2-Hydroxymuconate  (cytosol)
   Genes: WP_084197638.1

3. 4 oxalocrotonate tautomerase, EC 5.3.2.6
   2-Hydroxymuconate <-> 4-oxalocrotonate  (cytosol)
   Genes: WP_028080259.1

4. 4 oxalocrotonate decarboxylase
   H+ + 4-oxalocrotonate -> CO2 + 2-Oxopent-4-enoate  (cytosol)
   Genes: WP_084197398.1

5. 2 hydroxymuconic semi aldehyde, EC 3.7.1.9
   H2O + 2-Hydroxymuconate semialdehyde -> Formate + 2 H+ + 2-Oxopent-4-enoate  (cytosol)
   Genes: WP_028082043.1

6. Toluene monooxygenase  pWW0, EC 1.14.13.-
   H+ + Nicotinamide adenine dinucleotide - reduced + O2 + P-methyltoluene -> H2O + Nicotinamide adenine dinucleotide + 4-methylbenzyl alcohol  (cytosol)
   Genes: WP_028081211.1 and WP_084197305.1

7. Benzyl alcohol dehydrogenase, EC 1.1.1.90
   Nicotinamide adenine dinucleotide + 4-methylbenzyl alcohol -> H+ + Nicotinamide adenine dinucleotide - reduced + P-methylbenzaldehyde  (cytosol)
   Genes: WP_028078962.1

8. Benzaldehyde dehydrogenase, EC 1.2.1.28, 1.2.1.3, 1.2.1.7
   H2O + Nicotinamide adenine dinucleotide + P-methylbenzaldehyde -> 2 H+ + Nicotinamide adenine dinucleotide - reduced + P-toluate  (cytosol)

9. Benzoate 1 2 dioxygenase, EC 1.14.12.-
   H+ + Nicotinamide adenine dinucleotide - reduced + O2 + P-toluate -> Nicotinamide adenine dinucleotide + Cis-1,2-Dihydroxy-4-methylcyclohexa-3,5-diene-1-carboxylate  (cytosol)

10. 1 2 dihydrodihydroxybenzoate dehydrogenase, EC 1.3.1.67
   Nicotinamide adenine dinucleotide + Cis-1,2-Dihydroxy-4-methylcyclohexa-3,5-diene-1-carboxylate -> CO2 + Nicotinamide adenine dinucleotide - reduced + 4-Methylcatechol  (cytosol)

11. Catechol 2 3 dioxygenase, EC 1.13.11.2
   O2 + 4-Methylcatechol -> H+ + 2-Hydroxy-5-methyl-cis,cis-muconic semialdehyde  (cytosol)
   Genes: WP_028082040.1

12. 2 Hydroxymuconate semialdehyde, EC 1.2.1.85
   H2O + Nicotinamide adenine dinucleotide + 2-Hydroxy-5-methyl-cis,cis-muconic semialdehyde -> 2 H+ + Nicotinamide adenine dinucleotide - reduced + 2-Hydroxy-5-methyl-cis,cis-muconate  (cytosol)
   Genes: WP_084197638.1

13. 4 oxalocrotonate tautomerase  pXylene, EC 5.3.2.6
   2-Hydroxy-5-methyl-cis,cis-muconate <-> 2-oxo-5-methyl-cis-muconate  (cytosol)
   Genes: WP_028080259.1

14. 4 oxalocrotonate decarboxylase p xylene, EC 4.1.1.77
   H+ + 2-oxo-5-methyl-cis-muconate -> CO2 + 2-Hydroxy-cis-hex-2,4-dienoate  (cytosol)
   Genes: WP_084197398.1

15. 2 oxopent 4 enoate hydratase p xylene, EC 4.2.1.132
   H2O + 2-Hydroxy-cis-hex-2,4-dienoate -> 4-Hydroxy-2-oxohexanoic acid  (cytosol)
   Genes: WP_028082044.1

16. 4-hydroxy-2-oxopentanoate aldolase(p-xylene), EC 4.1.3.43
   4-Hydroxy-2-oxohexanoic acid -> Propanal + Pyruvate  (cytosol)

17. 2 hydroxymuconic semi aldehyde  p xylene, EC 3.7.1.9
   H2O + 2-Hydroxy-5-methyl-cis,cis-muconic semialdehyde -> Formate + H+ + 2-Hydroxy-cis-hex-2,4-dienoate  (cytosol)
   Genes: WP_028082043.1

18. Toluene monooxygenase  pWW0, EC 1.14.13, 1.14.13.
   H+ + Nicotinamide adenine dinucleotide - reduced + O2 + Toluene -> H2O + Nicotinamide adenine dinucleotide + Benzyl alcohol  (cytosol)
   Genes: WP_028081211.1 and WP_084197305.1